Organism: Mus musculus (translated from human by orthology)
Evidence: text mining, prediction, high-throughput screens or automatic expansion of pathway diagrams; not curated as such by hand

Text-mined or predicted regulation:
Transcription factors without a cited paper, each regulates transcription of [this gene product]: Zfp110, Zfp369 [ENCODE-proximal, ReMap, DoRothEA confidence D]

Target: Zfp930
Identifier: A0A1D5RM15